Pathway: Arginine biosynthesis - Thermococcus gammatolerans
KEGG pathway tga00220
Organism: Thermococcus gammatolerans (Prokaryotes > Archaea > Methanobacteriota > Thermococcus)
Projected from a reference pathway through KEGG orthologs, so not all of it need apply to this organism.
Class: Metabolism > Amino acid metabolism

[Reactions]
- N-Acetyl-L-citrulline => L-Citrulline. N-Acetyl-L-citrulline + H2O <=> Acetate + L-Citrulline (R09107, EC 3.5.1.16). Catalysed by acetylornithine deacetylase: argE (TGAM_1577).
- Ammonia => L-Glutamine. ATP + L-Glutamate + Ammonia <=> ADP + Orthophosphate + L-Glutamine (R00253, EC 6.3.1.2). Catalysed by glutamine synthetase: glnA (TGAM_0338).
- Carbamoyl phosphate => L-Citrulline. Carbamoyl phosphate + L-Ornithine <=> Orthophosphate + L-Citrulline (R01398, EC 2.1.3.3). Catalysed by ornithine carbamoyltransferase: argF (TGAM_1152).
- N-Acetylornithine => L-Ornithine. N-Acetylornithine + H2O <=> Acetate + L-Ornithine (R00669, EC 3.5.1.16). Catalysed by acetylornithine deacetylase: argE.
- L-Glutamate <=> Ammonia. L-Glutamate + NAD+ + H2O <=> 2-Oxoglutarate + Ammonia + NADH + H+ (R00243, EC 1.4.1.3). Catalysed by glutamate dehydrogenase (NAD(P)+): ghd-1 (TGAM_1822).
- Ammonia <=> Carbamoyl phosphate. ATP + Ammonia + HCO3- <=> ADP + Carbamoyl phosphate + H2O (R00150, EC 2.7.2.2). Catalysed by carbamate kinase: cpkA (TGAM_0120).
- L-Glutamate <=> Ammonia. L-Glutamate + NADP+ + H2O <=> 2-Oxoglutarate + Ammonia + NADPH + H+ (R00248, EC 1.4.1.3). Catalysed by glutamate dehydrogenase (NAD(P)+): ghd-1.
- L-Glutamine => Ammonia. L-Glutamine + H2O <=> L-Glutamate + Ammonia (R00256, EC 3.5.1.2). Catalysed by phosphoribosylformylglycinamidine synthase subunit PurQ / glutaminase: purQ (TGAM_0755).
- 2-Oxoglutarate => L-Glutamate. L-Aspartate + 2-Oxoglutarate <=> Oxaloacetate + L-Glutamate (R00355, EC 2.6.1.1). Catalysed by aspartate aminotransferase: aspC-2 (TGAM_1590), aspC-3 (TGAM_1838).
